Organism: Corynebacterium wankanglinii. Proteins placed by automatic annotation (unreviewed entries).

Sub-pathway: isopentenyl diphosphate from 1-deoxy-D-xylulose 5-phosphate
Step 1 of 6: 1-deoxy-D-xylulose-5-phosphate reductoisomerase (EC 1.1.1.267). Genes: dxr (HMA55_04490, A0A7V8UTQ2)
  2-C-methyl-D-erythritol 4-phosphate + NADP(+) = 1-deoxy-D-xylulose 5-phosphate + NADPH + H(+) [RHEA:13717]
Step 2 of 6: 2-C-methyl-D-erythritol 4-phosphate cytidylyltransferase (EC 2.7.7.60). Genes: ispD (HMA55_09505, A0A7V9A2D2)
  2-C-methyl-D-erythritol 4-phosphate + CTP + H(+) = 4-CDP-2-C-methyl-D-erythritol + diphosphate [RHEA:13429]
Step 3 of 6: 4-(cytidine 5'-diphospho)-2-C-methyl-D-erythritol kinase (EC 2.7.1.148). Genes: ispE (HMA55_05865, A0A7H0KC80)
  4-CDP-2-C-methyl-D-erythritol + ATP = 4-CDP-2-C-methyl-D-erythritol 2-phosphate + ADP + H(+) [RHEA:18437]
Step 4 of 6: 2-C-methyl-D-erythritol 2,4-cyclodiphosphate synthase (EC 4.6.1.12). Genes: ispF (HMA55_09495, A0A7V8UVH5)
  4-CDP-2-C-methyl-D-erythritol 2-phosphate = 2-C-methyl-D-erythritol 2,4-cyclic diphosphate + CMP [RHEA:23864]
Step 5 of 6: (E)-4-hydroxy-3-methylbut-2-enyl-diphosphate synthase (flavodoxin) (EC 1.17.7.3). Genes: ispG (HMA55_04480, A0A7H0K8V9)
  (2E)-4-hydroxy-3-methylbut-2-enyl diphosphate + oxidized [flavodoxin] + H2O + 2 H(+) = 2-C-methyl-D-erythritol 2,4-cyclic diphosphate + reduced [flavodoxin] [RHEA:43604]
Step 6 of 6: 4-hydroxy-3-methylbut-2-enyl diphosphate reductase (EC 1.17.7.4). Genes: ispH (HMA55_06320, A0A7V9A1T1)
  isopentenyl diphosphate + 2 oxidized [2Fe-2S]-[ferredoxin] + H2O = (2E)-4-hydroxy-3-methylbut-2-enyl diphosphate + 2 reduced [2Fe-2S]-[ferredoxin] + 2 H(+) [RHEA:24488]
  dimethylallyl diphosphate + 2 oxidized [2Fe-2S]-[ferredoxin] + H2O = (2E)-4-hydroxy-3-methylbut-2-enyl diphosphate + 2 reduced [2Fe-2S]-[ferredoxin] + 2 H(+) [RHEA:24825]

Pathway: isopentenyl diphosphate biosynthesis via DXP pathway (isoprenoid biosynthesis) in Corynebacterium wankanglinii.
